DNA replication in Nocardia panacis

Class: Genetic information processing. Proteins placed by automatic annotation (unreviewed entries).

Member: ribonucleoside-diphosphate reductase (EC 1.17.4.1). Genes: nrdE (D5S18_16835, A0A3A4KJH7), nrdF (D5S18_16820, A0A3A4KPU5), nrdF (D5S18_04840, A0A3A4KRU4)
  a 2'-deoxyribonucleoside 5'-diphosphate + [thioredoxin]-disulfide + H2O = a ribonucleoside 5'-diphosphate + [thioredoxin]-dithiol [RHEA:23252]
